A KEGG organism pathway
Organism: Syntrophus aciditrophicus (Prokaryotes > Bacteria > Thermodesulfobacteriota > Syntrophus)
Derived from the reference map by orthology, which does not show that the pathway is active here.

## Genes
  SYN_01144: glycosyltransferase [K03208]
  SYN_01096: undecaprenyl-phosphate alpha-N-acetylglucosaminephosphotransferase [K02851; EC 2.7.8.33, 2.7.8.35]
  SYN_01111: membrane-bound O-acyltransferase [K19294]
  SYN_01257: serine acetyltransferase [K00640; EC 2.3.1.30]
  SYN_02281: polysaccharide acetyltransferase [K16568]

Name of this pathway: Exopolysaccharide biosynthesis - Syntrophus aciditrophicus
KEGG pathway sat00543
Class: Metabolism > Glycan biosynthesis and metabolism

Extracellular polysaccharides or exopolysaccharides (EPS) are diverse macromolecules synthesized by microorganisms and secreted into the surrounding environment. Major parts of biofilms for bacterial communities are formed by exopolysaccharides, such as colonic acid, alginate, Psl polysaccharide, poly-N-acetyl-glucosamine and vibrio polysaccharide. Other examples of EPSs include amylovoran and stewartan in plant-pathogenic bacteria, as well as industrially used xanthan.
